Chromatin organisation > post-translational histone modification > histone lysine methylation > class-II histone methyltransferase (ASH)
Fragaria vesca, MapMan bin assignment (PLAZA 5.0)

Identifier: 12.3.3.3
Parent bin: Chromatin organisation > post-translational histone modification > histone lysine methylation

Genes assigned to this bin (9):
FvH4_2g26280 FvH4_1g30000 FvH4_4g22020 FvH4_4g08820 FvH4_1g00050 FvH4_2g27880 FvH4_7g04391 FvH4_2g03790 FvH4_2g26270
